# One carbon pool by folate - Halomonas elongata
KEGG pathway hel00670
Organism: Halomonas elongata (Prokaryotes > Bacteria > other Gammaproteobacteria > Halomonas)
Derived from the reference map by orthology, which does not show that the pathway is active here.
Class: Metabolism > Metabolism of cofactors and vitamins

## C1-unit interconversion, prokaryotes (module M00140, complete in this genome)
Step 1: Tetrahydrofolate <=> 5,10-Methylenetetrahydrofolate. 5,10-Methylenetetrahydrofolate + Glycine + H2O <=> Tetrahydrofolate + L-Serine (R00945, EC 2.1.2.1). Catalysed by glycine hydroxymethyltransferase: glyA2 (HELO_3449), glyA1 (HELO_3598).
Step 2: 5,10-Methylenetetrahydrofolate <=> 5,10-Methenyltetrahydrofolate. 5,10-Methylenetetrahydrofolate + NADP+ <=> 5,10-Methenyltetrahydrofolate + NADPH (R01220, EC 1.5.1.5). Catalysed by methylenetetrahydrofolate dehydrogenase (NADP+) / methenyltetrahydrofolate cyclohydrolase: folD (HELO_2344).
Step 3: 5,10-Methenyltetrahydrofolate <=> 10-Formyltetrahydrofolate. 5,10-Methenyltetrahydrofolate + H2O <=> 10-Formyltetrahydrofolate + H+ (R01655, EC 3.5.4.9). Catalysed by methylenetetrahydrofolate dehydrogenase (NADP+) / methenyltetrahydrofolate cyclohydrolase: folD.
Step 4: 10-Formyltetrahydrofolate <=> Tetrahydrofolate. Tetrahydrofolate + Formate + ATP <=> ADP + Orthophosphate + 10-Formyltetrahydrofolate (R00943, EC 6.3.4.3). Catalysed by formate--tetrahydrofolate ligase: fhs (HELO_2461).

## Betaine biosynthesis, choline => betaine (module M00555, complete in this genome)
Step 1: Choline => Betaine aldehyde. Choline + Acceptor <=> Betaine aldehyde + Reduced acceptor (R01025, EC 1.1.99.1). Catalysed by choline dehydrogenase: betA (HELO_1859).
Step 2: Betaine aldehyde => Betaine. Betaine aldehyde + NAD+ + H2O <=> Betaine + NADH + 2 H+ (R02565, EC 1.2.1.8). Catalysed by betaine-aldehyde dehydrogenase: HELO_1294, betB (HELO_1860), HELO_2768. Alternatively: Betaine aldehyde + NADP+ + H2O <=> Betaine + NADPH + 2 H+ (R02566, EC 1.2.1.8). Catalysed by betaine-aldehyde dehydrogenase: HELO_1294, betB, HELO_2768.

## Methionine degradation (module M00035, partly present)
Step 1: L-Methionine => S-Adenosyl-L-methionine. Orthophosphate + Diphosphate + S-Adenosyl-L-methionine <=> ATP + L-Methionine + H2O (R00177, EC 2.5.1.6). Catalysed by S-adenosylmethionine synthetase: metK (HELO_1197).
Step 2: S-Adenosyl-L-methionine => S-Adenosyl-L-homocysteine. S-Adenosyl-L-methionine + DNA cytosine <=> S-Adenosyl-L-homocysteine + 5-Methylcytosine in DNA (R04858, EC 2.1.1.37). Catalysed by DNA (cytosine-5)-methyltransferase 1: HELO_2111, HELO_4206, HELO_4398.
Step 3: S-Adenosyl-L-homocysteine => L-Homocysteine. S-Adenosyl-L-homocysteine + H2O <=> Adenosine + L-Homocysteine (R00192, EC 3.13.2.1). Catalysed by adenosylhomocysteinase: ahcY (HELO_1199).
Step 4: L-Serine + L-Homocysteine => L-Cystathionine. Reaction R01290. No gene is listed for this step.

## Further reactions
  5-Methyltetrahydrofolate <=> Tetrahydrofolate. 5-Methyltetrahydrofolate + L-Homocysteine <=> Tetrahydrofolate + L-Methionine (R00946, EC 2.1.1.13). Catalysed by 5-methyltetrahydrofolate--homocysteine methyltransferase: metH (HELO_2605).
  Tetrahydrofolate <=> 5,10-Methylenetetrahydrofolate. [Protein]-S8-aminomethyldihydrolipoyllysine + Tetrahydrofolate <=> Dihydrolipoylprotein + 5,10-Methylenetetrahydrofolate + Ammonia (R04125, EC 2.1.2.10). Catalysed by glycine cleavage system T protein (aminomethyltransferase): gcvT (HELO_2529).
  5,10-Methylenetetrahydrofolate <=> Dihydrofolate. dUMP + 5,10-Methylenetetrahydrofolate <=> Dihydrofolate + dTMP (R02101, EC 2.1.1.45). Catalysed by thymidylate synthase: thyA (HELO_1701).
  Dihydrofolate <=> Tetrahydrofolate. Tetrahydrofolate + NAD+ <=> Dihydrofolate + NADH + H+ (R00936, EC 1.5.1.3). Catalysed by dihydrofolate reductase: folA (HELO_1702); dihydromonapterin reductase / dihydrofolate reductase: HELO_3782.
  Dihydrofolate <=> Tetrahydrofolate. Tetrahydrofolate + NADP+ <=> Dihydrofolate + NADPH + H+ (R00939, EC 1.5.1.3). Catalysed by dihydrofolate reductase: folA; dihydromonapterin reductase / dihydrofolate reductase: HELO_3782.
  5,10-Methylenetetrahydrofolate => 5-Methyltetrahydrofolate. 5-Methyltetrahydrofolate + NAD+ <=> 5,10-Methylenetetrahydrofolate + NADH + H+ (R07168, EC 1.5.1.54). Catalysed by methylenetetrahydrofolate reductase (NADH): metF (HELO_1204), HELO_2353.
  5,10-Methenyltetrahydrofolate => Folinic acid. Folinic acid <=> 5,10-Methenyltetrahydrofolate + H2O (R02300, EC 2.1.2.10). Catalysed by glycine cleavage system T protein (aminomethyltransferase): gcvT.
  Folinic acid => 5,10-Methenyltetrahydrofolate. ATP + Folinic acid + H+ <=> ADP + Orthophosphate + 5,10-Methenyltetrahydrofolate (R02301, EC 6.3.3.2). Catalysed by 5-formyltetrahydrofolate cyclo-ligase: HELO_1022.
  5,10-Methenyltetrahydrofolate => Tetrahydrofolate. 5'-Phosphoribosylglycinamide + 5,10-Methenyltetrahydrofolate + H2O <=> 5'-Phosphoribosyl-N-formylglycinamide + Tetrahydrofolate (R04326, EC 2.1.2.2). Catalysed by phosphoribosylglycinamide formyltransferase 1: purN (HELO_2291).
  10-Formyltetrahydrofolate => Tetrahydrofolate. 10-Formyltetrahydrofolate + H2O <=> Formate + Tetrahydrofolate (R00944, EC 3.5.1.10). Catalysed by formyltetrahydrofolate deformylase: purU1 (HELO_2974), purU2 (HELO_3444).
  10-Formyltetrahydrofolate <=> Tetrahydrofolate. 10-Formyltetrahydrofolate + 5'-Phosphoribosylglycinamide <=> Tetrahydrofolate + 5'-Phosphoribosyl-N-formylglycinamide (R04325, EC 2.1.2.2). Catalysed by phosphoribosylglycinamide formyltransferase 1: purN.
  10-Formyltetrahydrofolate <=> Tetrahydrofolate. 10-Formyltetrahydrofolate + 1-(5'-Phosphoribosyl)-5-amino-4-imidazolecarboxamide <=> Tetrahydrofolate + 1-(5'-Phosphoribosyl)-5-formamido-4-imidazolecarboxamide (R04560, EC 2.1.2.3). Catalysed by phosphoribosylaminoimidazolecarboxamide formyltransferase / IMP cyclohydrolase: purH (HELO_2176).
  Folate => Tetrahydrofolate. Tetrahydrofolate + 2 NAD+ <=> Folate + 2 NADH + 2 H+ (R00937, EC 1.5.1.3). Catalysed by dihydrofolate reductase: folA.
  Folate => Tetrahydrofolate. Tetrahydrofolate + 2 NADP+ <=> Folate + 2 NADPH + 2 H+ (R00940, EC 1.5.1.3). Catalysed by dihydrofolate reductase: folA.
  Folate <=> Dihydrofolate. Dihydrofolate + NAD+ <=> Folate + NADH + H+ (R02235, EC 1.5.1.3). Catalysed by dihydrofolate reductase: folA.
  Folate <=> Dihydrofolate. Dihydrofolate + NADP+ <=> Folate + NADPH + H+ (R02236, EC 1.5.1.3). Catalysed by dihydrofolate reductase: folA.

## Other genes on the map
  gcvP (HELO_2526): glycine dehydrogenase (decarboxylating) [K00281; EC 1.4.4.2]
  gcvH (HELO_2527): glycine cleavage system protein GcvH [K02437]
  lpd (HELO_3110): dihydrolipoate dehydrogenase [K00382; EC 1.8.1.4]

## Compounds on the reference map, across all species
ATP; S-Adenosyl-L-methionine; S-Adenosyl-L-homocysteine; Glycine; L-Serine; L-Methionine; L-Cysteine; Tetrahydrofolate; Choline; 5,10-Methylenetetrahydrofolate; L-Homocysteine; Adenosine; Sarcosine; 10-Formyltetrahydrofolate; dTMP; dUMP; Dihydrofolate; 5-Methyltetrahydrofolate; 5,10-Methenyltetrahydrofolate; Folate; Betaine aldehyde; 5-Formiminotetrahydrofolate; Betaine; N,N-Dimethylglycine; L-Cystathionine; Folinic acid

## Modules complete in this genome
  Tetrahydrofolate biosynthesis, GTP => THF (M00126)
  C1-unit interconversion, prokaryotes (M00140)
  Betaine biosynthesis, choline => betaine (M00555)
  Glycine cleavage system (M00621)

## Related pathways
  Glycine, serine and threonine metabolism; Cysteine and methionine metabolism; Folate biosynthesis
